Citric Acid Cycle in Clostridium amylolyticum DSM 21864
Subsystem of EMBL GEMs Clostridium amylolyticum DSM 21864, a genome-scale metabolic model of Clostridium amylolyticum DSM 21864. It holds 4 reactions and 9 genes.
The model file names no subsystems; reactions are grouped by the subsystem or pathway that their identifiers have in BiGG, VMH, KEGG or MetaCyc, so a group may be only a fragment of its pathway.

reaction | equation | compartment | EC | gene rule | PMID
Oxoglutarate dehydrogenase (dihydrolipoamide S-succinyltransferase) | CoA + S Succinyldihydrolipoamide → Succinyl-CoA + Dihydrolipoamide | cytosol | 2.3.1.61 | - | -
Citrate lyase | Citrate → Acetate + Oxaloacetate | cytosol | 4.1.3.6 | (WP_073008827.1 and WP_073008830.1 and WP_073008833.1) or (WP_073008827.1 and WP_073008830.1 and WP_073010531.1) or (WP_073008827.1 and WP_073008833.1 and WP_073010528.1) or (WP_073008827.1 and WP_073010528.1 and WP_073010531.1) or (WP_073008830.1 and WP_073008833.1 and WP_073010525.1) or (WP_073008830.1 and WP_073010525.1 and WP_073010531.1) or (WP_073008833.1 and WP_073010525.1 and WP_073010528.1) or (WP_073010525.1 and WP_073010528.1 and WP_073010531.1) | -
Malate dehydrogenase | L-Malate + NAD+ ⇌ H+ + NADH + Oxaloacetate | cytosol | 1.1.1.37 | WP_073009925.1 | -
Fumarase | Fumarate + H2O ⇌ L-Malate | cytosol | 4.2.1.2 | WP_073008836.1 and WP_073008839.1 | -